Arginine biosynthesis - Anoplopoma fimbria (sablefish)
KEGG pathway afb00220
Organism: Anoplopoma fimbria (sablefish) (Eukaryotes > Animals > Fishes > other Teleostei)
Genes are placed on KEGG's reference pathway by orthology. The organism may not use every step.
Class: Metabolism > Amino acid metabolism

[Urea cycle (module M00029, complete in this genome)]
Step 1: Ammonia => Carbamoyl phosphate. 2 ATP + Ammonia + CO2 + H2O <=> 2 ADP + Orthophosphate + Carbamoyl phosphate (R00149, EC 6.3.4.16). Catalysed by carbamoyl-phosphate synthase (ammonia): cps1 (129104485).
Step 2: Carbamoyl phosphate + L-Ornithine => L-Citrulline. Carbamoyl phosphate + L-Ornithine <=> Orthophosphate + L-Citrulline (R01398, EC 2.1.3.3). Catalysed by ornithine carbamoyltransferase: otc (129104765).
Step 3: L-Citrulline + L-Aspartate => N-(L-Arginino)succinate. ATP + L-Citrulline + L-Aspartate <=> AMP + Diphosphate + N-(L-Arginino)succinate (R01954, EC 6.3.4.5). Catalysed by argininosuccinate synthase: ass1 (129102116).
Step 4: N-(L-Arginino)succinate => L-Arginine + Fumarate. N-(L-Arginino)succinate <=> Fumarate + L-Arginine (R01086, EC 4.3.2.1). Catalysed by argininosuccinate lyase: asl (129113600).
Step 5: L-Arginine => L-Ornithine + Urea. L-Arginine + H2O <=> L-Ornithine + Urea (R00551, EC 3.5.3.1). Catalysed by arginase: arg1 (129091155), arg2 (129103443).

[Ornithine-ammonia cycle (module M00978, partly present)]
Step 1: Ammonia => L-Glutamine. ATP + L-Glutamate + Ammonia <=> ADP + Orthophosphate + L-Glutamine (R00253, EC 6.3.1.2). Catalysed by glutamine synthetase: glulb (129095125), 129102425, glula (129115688).
Step 2: L-Glutamine => Carbamoyl phosphate. 2 ATP + L-Glutamine + HCO3- + H2O <=> 2 ADP + Orthophosphate + L-Glutamate + Carbamoyl phosphate (R00575, EC 6.3.5.5). Catalysed by carbamoyl-phosphate synthase / aspartate carbamoyltransferase / dihydroorotase: cad (129107088).
Step 3: Carbamoyl phosphate => L-Citrulline. Reaction R01398 (otc), as in step 2 of module M00029.
Step 4: L-Citrulline => N-(L-Arginino)succinate. Reaction R01954 (ass1), as in step 3 of module M00029.
Step 5: N-(L-Arginino)succinate => L-Arginine. Reaction R01086 (asl), as in step 4 of module M00029.
Step 6: L-Arginine => CO2 + Ammonia. Reaction R13308. No gene is listed for this step.

[Further reactions]
  L-Glutamate => N-Acetyl-L-glutamate. Acetyl-CoA + L-Glutamate <=> CoA + N-Acetyl-L-glutamate (R00259, EC 2.3.1.1). Catalysed by N-acetylglutamate synthase: nags (129098901).
  N-Acetylornithine => L-Ornithine. N-Acetylornithine + H2O <=> Acetate + L-Ornithine (R00669, EC 3.5.1.14). Catalysed by aminoacylase: 129105509.
  L-Glutamate <=> Ammonia. L-Glutamate + NAD+ + H2O <=> 2-Oxoglutarate + Ammonia + NADH + H+ (R00243, EC 1.4.1.3). Catalysed by glutamate dehydrogenase (NAD(P)+): glud1b (129090955), 129091965.
  L-Glutamate <=> Ammonia. L-Glutamate + NADP+ + H2O <=> 2-Oxoglutarate + Ammonia + NADPH + H+ (R00248, EC 1.4.1.3). Catalysed by glutamate dehydrogenase (NAD(P)+): glud1b, 129091965.
  L-Arginine <=> L-Citrulline. 2 L-Arginine + 4 Oxygen + 3 NADPH + 3 H+ <=> 2 Nitric oxide + 2 L-Citrulline + 3 NADP+ + 4 H2O (R00557, EC 1.14.13.39). Catalysed by nitric-oxide synthase, brain: nos1 (129100941).
  L-Glutamine => Ammonia. L-Glutamine + H2O <=> L-Glutamate + Ammonia (R00256, EC 3.5.1.2, 6.3.5.5). Catalysed by glutaminase: 129099975, glsb (129104816), gls2b (129105328), glsl (129108726), 129112002; carbamoyl-phosphate synthase / aspartate carbamoyltransferase / dihydroorotase: cad.
  2-Oxoglutarate => L-Glutamate. L-Alanine + 2-Oxoglutarate <=> Pyruvate + L-Glutamate (R00258, EC 2.6.1.2). Catalysed by alanine transaminase: 129089264, 129094588, 129094657, gpt2 (129102346), si:ch211-217a12.1 (129110504), gpt (129111614).
  2-Oxoglutarate => L-Glutamate. L-Aspartate + 2-Oxoglutarate <=> Oxaloacetate + L-Glutamate (R00355, EC 2.6.1.1). Catalysed by aspartate aminotransferase, cytoplasmic: got1 (129092096), 129095311, got1l1 (129100747); aspartate aminotransferase, mitochondrial: got2b (129100269).

[Modules complete in this genome]
  Urea cycle (M00029)
  Arginine biosynthesis, ornithine => arginine (M00844)
